Organism: Marinilabilia salmonicolor. Proteins placed by automatic annotation (unreviewed entries).

Other members. Genes: efp (DFO77_1184, A0A2T0XS23)

Pathway: polypeptide chain elongation (protein biosynthesis) in Marinilabilia salmonicolor.
